Aradu.W1WQU targets
Arachis duranensis, PlantRegMap

Method: promoter motif matches that lie in conserved elements or pass the FunTFBS conservation filter

Targets with a functional binding site (FunTFBS) (54):
Aradu.WX5KN, Aradu.S87YT, Aradu.UGL1W, Aradu.GF9AR, Aradu.K60K0, Aradu.9K9AQ, Aradu.B5M2R, Aradu.I69M4, Aradu.VD33L, Aradu.DH0K7, Aradu.X7QZC, Aradu.NT2DE, Aradu.6P79E, Aradu.XK1ZX, Aradu.23YFK, Aradu.UG6PX, Aradu.54C3S, Aradu.41EAL, Aradu.I4J3Q, Aradu.U3UVH, Aradu.725QX, Aradu.Q615P, Aradu.E01RJ, Aradu.KWF52, Aradu.QJ8M3,
Aradu.K3RLW, Aradu.Q6XWI, Aradu.8P3R8, Aradu.EQF60, Aradu.4CC43, Aradu.75PQX, Aradu.JJY9M, Aradu.W7W6S, Aradu.X7PMY, Aradu.DA6YX, Aradu.4206R, Aradu.K2XX4, Aradu.GFS2H, Aradu.UN18Y, Aradu.PZ509, Aradu.0R5VG, Aradu.H976G, Aradu.0XZ7N, Aradu.2V0VG, Aradu.12M4Z, Aradu.A3NA9, Aradu.29ET0, Aradu.81CVE, Aradu.83I6G, Aradu.C6I2X,
Aradu.ZUI3P, Aradu.1WN61, Aradu.E37Q4, Aradu.Q5UTV

Targets with a motif in a conserved element (469):
Aradu.01PFD, Aradu.01YLW, Aradu.053WE, Aradu.060MU, Aradu.08VFB, Aradu.0CQ2X, Aradu.0GZ0B, Aradu.0GZ7H, Aradu.0I018, Aradu.0K298, Aradu.114KV, Aradu.11DHQ, Aradu.14077, Aradu.142WQ, Aradu.15B5T, Aradu.16GQU, Aradu.188J4, Aradu.1B26I, Aradu.1B3IN, Aradu.1FT6I, Aradu.1M0CG, Aradu.1QZ3X, Aradu.1RK1Y, Aradu.1SJ61, Aradu.22DGA,
Aradu.24F6S, Aradu.25735, Aradu.265QA, Aradu.28KTI, Aradu.29AEB, Aradu.2AQ0S, Aradu.2E34B, Aradu.2F17T, Aradu.2GW9A, Aradu.2II5H, Aradu.2J9A4, Aradu.2NY77, Aradu.2RJ2G, Aradu.2SV7F, Aradu.2Y43U, Aradu.2ZA2R, Aradu.30JS6, Aradu.30PYG, Aradu.32FK2, Aradu.33T7M, Aradu.35GCX, Aradu.3D2PD, Aradu.3J4Q3, Aradu.3L6PE, Aradu.3Q89L,
Aradu.3QR5Y, Aradu.3QT4K, Aradu.3T0G0, Aradu.3WJ36, Aradu.401JR, Aradu.40N54, Aradu.428LC, Aradu.43NSJ, Aradu.45T90, Aradu.4BX49, Aradu.4D7HL, Aradu.4HX8U, Aradu.4KD32, Aradu.4R4B2, Aradu.513WY, Aradu.52T5J, Aradu.53XFT, Aradu.55UHP, Aradu.583N0, Aradu.5B4TN, Aradu.5B5MS, Aradu.5D2P0, Aradu.5G7S4, Aradu.5G8Q4, Aradu.5N8I2,
Aradu.5PW7J, Aradu.5SZ9R, Aradu.5U3QZ, Aradu.5W2E7, Aradu.5W98N, Aradu.60HKM, Aradu.63FUW, Aradu.648DU, Aradu.65VNI, Aradu.67UPX, Aradu.67W6F, Aradu.69509, Aradu.6B025, Aradu.6B954, Aradu.6C8N6, Aradu.6EK74, Aradu.6G002, Aradu.6JB4Q, Aradu.6WI58, Aradu.73ZLX, Aradu.747VP, Aradu.768AG, Aradu.77XYB, Aradu.78EMP, Aradu.78GKR,
Aradu.79DLY, Aradu.7FN1T, Aradu.7GN6Y, Aradu.7HD47, Aradu.7LR28, Aradu.7P3IN, Aradu.7PN0I, Aradu.7R787, Aradu.7V4FP, Aradu.7W6T8, Aradu.7X04Z, Aradu.7X7M7, Aradu.84KC0, Aradu.8766K, Aradu.88AFG, Aradu.88E60, Aradu.8DQ0I, Aradu.8I40K, Aradu.8P0M6, Aradu.8U9GC, Aradu.8YW66, Aradu.8Z7FL, Aradu.910RR, Aradu.91M2N, Aradu.92CPX,
Aradu.93UPL, Aradu.955D0, Aradu.9721M, Aradu.9CU4Z, Aradu.9W3RS, Aradu.9Y4J3, Aradu.A1GM4, Aradu.A92BZ, Aradu.AMX7D, Aradu.AR19D, Aradu.ASH01, Aradu.B1CT2, Aradu.B1FHU, Aradu.B1SV1, Aradu.B27Q1, Aradu.B60Y7, Aradu.B8U1W, Aradu.BE92V, Aradu.BI9F2, Aradu.BR0NQ, Aradu.BTC26, Aradu.BW225, Aradu.BXM5S, Aradu.C01Z5, Aradu.C0HL8,
Aradu.C2HZQ, Aradu.C4BD6, Aradu.C9QKD, Aradu.CC25L, Aradu.CHQ4G, Aradu.CI289, Aradu.CKG3H, Aradu.CKM7B, Aradu.CKV49, Aradu.CM5QW, Aradu.D1DYZ, Aradu.D1KQT, Aradu.D1ZPU, Aradu.D3YQ8, Aradu.D4TKI, Aradu.D785Q, Aradu.D7GNY, Aradu.D7Y0Z, Aradu.D8A9E, Aradu.D8LW2, Aradu.D938J, Aradu.DA9XS, Aradu.DC12J, Aradu.DC3ML, Aradu.DC8AC,
Aradu.DCZ6C, Aradu.DEM7Q, Aradu.DGG35, Aradu.DIB1B, Aradu.DJZ9J, Aradu.DM4CY, Aradu.DN2D2, Aradu.DPU7E, Aradu.DSK3D, Aradu.DUP0I, Aradu.DW029, Aradu.E0FLD, Aradu.E5LC7, Aradu.E6FTH, Aradu.E8B97, Aradu.E8TZV, Aradu.E99UV, Aradu.EDD1N, Aradu.EE9QT, Aradu.EG5TV, Aradu.EI12H, Aradu.ELJ56, Aradu.ER2FJ, Aradu.ET8VH, Aradu.EV8G8,
Aradu.F03HL, Aradu.F0DTS, Aradu.F0UHC, Aradu.F1EEH, Aradu.F5KZV, Aradu.F60UU, Aradu.F8TG9, Aradu.FDB38, Aradu.FLF9T, Aradu.FR1M6, Aradu.FTE10, Aradu.FXD9N, Aradu.FXG68, Aradu.FXJ6T, Aradu.FZ70I, Aradu.G244P, Aradu.G28W3, Aradu.G7CKS, Aradu.GI47A, Aradu.GIP2Q, Aradu.GPN3U, Aradu.GZ01V, Aradu.H02TL, Aradu.H33JG, Aradu.H472S,
Aradu.H49AM, Aradu.H5ED7, Aradu.H6SBR, Aradu.HA41X, Aradu.HK2NU, Aradu.HMI59, Aradu.HN2EG, Aradu.HP9LA, Aradu.I625R, Aradu.I6QB3, Aradu.I712P, Aradu.IDL6T, Aradu.IF8ID, Aradu.IHM71, Aradu.IS0KS, Aradu.IY69R, Aradu.J0ZU0, Aradu.J25NN, Aradu.J3A8F, Aradu.J3G31, Aradu.J4VP7, Aradu.J6EMT, Aradu.J7KPQ, Aradu.J92L5, Aradu.J9PHE,
Aradu.JG217, Aradu.JL0B3, Aradu.JP9DW, Aradu.JQC6T, Aradu.JTV49, Aradu.JZ5YG, Aradu.K1394, Aradu.K1K3V, Aradu.K2UJH, Aradu.K446Q, Aradu.K7WG6, Aradu.K8CY2, Aradu.KC7XQ, Aradu.KD75T, Aradu.KDU2F, Aradu.KF6LM, Aradu.KK6CI, Aradu.KL4L6, Aradu.KL56H, Aradu.KU7EH, Aradu.KU9RW, Aradu.KX34B, Aradu.KZX0F, Aradu.L251S, Aradu.L2LBP,
Aradu.L3UB6, Aradu.L43WK, Aradu.L4E7U, Aradu.L4IHQ, Aradu.L6VRR, Aradu.LG4K6, Aradu.LGL00, Aradu.LI8IU, Aradu.LWU2M, Aradu.LX2XH, Aradu.M11AR, Aradu.M7SDN, Aradu.M7VT5, Aradu.M853L, Aradu.M9T7T, Aradu.MEC8Q, Aradu.MFG61, Aradu.MGY3I, Aradu.MHM2N, Aradu.MJI1V, Aradu.MK3V6, Aradu.MKD6V, Aradu.MR0JP, Aradu.MXB02, Aradu.N1SWE,
Aradu.N6BEB, Aradu.N6KSU, Aradu.N7KBZ, Aradu.N93Y5, Aradu.NB0W9, Aradu.NG5IQ, Aradu.NI3BV, Aradu.NJS73, Aradu.NM3PR, Aradu.NXB91, Aradu.NZ9G2, Aradu.P0DI4, Aradu.P2ENM, Aradu.P2LEZ, Aradu.P3C6F, Aradu.P3ULI, Aradu.P4JL0, Aradu.P7M49, Aradu.P82QW, Aradu.P8BUT, Aradu.P8DJL, Aradu.P8M1S, Aradu.PCR79, Aradu.PH3JT, Aradu.PHT6E,
Aradu.PJ8QC, Aradu.PM527, Aradu.PP30Q, Aradu.PQ40P, Aradu.PV79J, Aradu.Q3TNY, Aradu.Q3WZS, Aradu.Q4YIY, Aradu.Q57Z4, Aradu.Q5JK4, Aradu.Q5UQV, Aradu.Q62IU, Aradu.Q7IXG, Aradu.Q81QE, Aradu.Q8Q5Z, Aradu.QG7T6, Aradu.QG8NA, Aradu.QM4PI, Aradu.QQV12, Aradu.QY7MG, Aradu.QZ61T, Aradu.R1862, Aradu.R27T4, Aradu.R3QHB, Aradu.R8B4M,
Aradu.RC2C1, Aradu.RE718, Aradu.RF92Q, Aradu.RJZ23, Aradu.RLM0W, Aradu.RM6AF, Aradu.RPS70, Aradu.RQN65, Aradu.RSF6Z, Aradu.RW9W8, Aradu.S118M, Aradu.S2VPA, Aradu.S42HR, Aradu.SBR62, Aradu.SCX7V, Aradu.SH8Q1, Aradu.SI8SV, Aradu.SS6EF, Aradu.T02A4, Aradu.T5EWH, Aradu.T63JX, Aradu.T7MX5, Aradu.T991P, Aradu.T9XH7, Aradu.T9YMT,
Aradu.TC0XT, Aradu.TE25W, Aradu.TEW9P, Aradu.TF1N7, Aradu.TG0NZ, Aradu.TM4AV, Aradu.TWC9B, Aradu.U4YDV, Aradu.U5Z1W, Aradu.UA6N2, Aradu.UT5TU, Aradu.UX6YU, Aradu.UYK4J, Aradu.UZT5W, Aradu.V04CP, Aradu.V20DR, Aradu.V2LNW, Aradu.V2WNX, Aradu.V3F8H, Aradu.V3JVM, Aradu.V3PH3, Aradu.V7B43, Aradu.V95S0, Aradu.VA1N9, Aradu.VHJ4V,
Aradu.VI444, Aradu.VK72F, Aradu.VLN7I, Aradu.VPZ2P, Aradu.VRG8M, Aradu.VSH57, Aradu.VXU17, Aradu.W013I, Aradu.W2FE7, Aradu.W2RXK, Aradu.W4C7I, Aradu.W4DDQ, Aradu.W58FE, Aradu.W5PK0, Aradu.W7D7X, Aradu.W8DKG, Aradu.WH75E, Aradu.WJZ15, Aradu.WKA92, Aradu.WLH9X, Aradu.WQI5W, Aradu.WV5C5, Aradu.WX6CR, Aradu.WYR9Z, Aradu.X1LBW,
Aradu.X1W4U, Aradu.X2HYI, Aradu.X4SUB, Aradu.X67U6, Aradu.X6L73, Aradu.X954B, Aradu.XBQ2A, Aradu.XDM1U, Aradu.XE1XQ, Aradu.XI9XH, Aradu.XJX4Z, Aradu.XN7MJ, Aradu.XR3BY, Aradu.XX9XI, Aradu.XZ71Q, Aradu.Y0QGL, Aradu.Y12B3, Aradu.Y1F2J, Aradu.Y2XHP, Aradu.Y3EUN, Aradu.Y9QTC, Aradu.YCK8S, Aradu.YG7G3, Aradu.YP2A1, Aradu.YSN3X,
Aradu.YTF7E, Aradu.Z0DSX, Aradu.Z0K5I, Aradu.Z34FG, Aradu.Z4QRS, Aradu.Z6WPM, Aradu.Z89UJ, Aradu.Z9YF8, Aradu.ZD7QJ, Aradu.ZF8RR, Aradu.ZH9NQ, Aradu.ZI5LM, Aradu.ZJZ3Y, Aradu.ZLX26, Aradu.ZMN8D, Aradu.ZT0IB, Aradu.ZU8X6, Aradu.ZYM67, Aradu.ZZ4N0
